Metabolic network rhea_PSEAE of Pseudomonas aeruginosa (strain ATCC 15692 / DSM 22644 / CIP 104116 / JCM 14847 / LMG 12228 / 1C / PRS 101 / PAO1): one group of reactions.

- NAD(P)(+) transhydrogenase (Si-specific): NADH + NADP(+) <=> NAD(+) + NADPH [generic compartment 1]. Genes: sth
- NADPH:quinone reductase: NADP(+) + 2 a 1,4-benzosemiquinone <=> NADPH + 2 a quinone [generic compartment 1]. Genes: azoR1 or qor
- NADH + a quinone <=> NAD(+) + a quinol [generic compartment 1]. Genes: wrbA or PA1024
- NAD(P)H dehydrogenase (quinone): NADP(+) + a quinol <=> NADPH + a quinone [generic compartment 1]. Genes: wrbA

Group: Oxidoreductases: acting on NADH or NADPH (EC 1.6)
